Organism: Aedes albopictus. Proteins placed by automatic annotation (unreviewed entries).

Member: glycogen(starch) synthase (EC 2.4.1.11). Genes: A0A023EXA7
  [(1->4)-alpha-D-glucosyl](n) + UDP-alpha-D-glucose = [(1->4)-alpha-D-glucosyl](n+1) + UDP + H(+) [RHEA:18549]
Member: UTP--glucose-1-phosphate uridylyltransferase (EC 2.7.7.9). Genes: A0A023EUR8, A0A023EW50
  alpha-D-glucose 1-phosphate + UTP + H(+) = UDP-alpha-D-glucose + diphosphate [RHEA:19889]

Pathway: glycogen biosynthesis (glycan biosynthesis) in Aedes albopictus.
